Pathway: Cushing syndrome - Suncus etruscus (white-toothed pygmy shrew)
KEGG pathway setr04934
Organism: Suncus etruscus (white-toothed pygmy shrew) (Eukaryotes > Animals > Mammals > Eulipotyphla)
Genes are placed on KEGG's reference pathway by orthology. The organism may not use every step.
Class: Human Diseases > Endocrine and metabolic disease

[Interactions and regulation (reference wiring, genes placed by orthology)]
CRH activates CRHR1/CRHR2.
CRHR1/CRHR2 activates GNAS/126013337 [GNAS].
GNAS/126013337 [GNAS] activates ADCY1 group (ADCY1, ADCY2, ADCY3, ADCY4, ADCY5, ADCY6, ADCY7, ADCY8, ADCY9).
ADCY1 group activates 3',5'-Cyclic AMP.
3',5'-Cyclic AMP activates PRKACB/PRKACA.
PRKACB/PRKACA activates CACNA1C group (CACNA1C, CACNA1D, CACNA1F, CACNA1S).
PRKACB/PRKACA activates RAP1A/RAP1B/126006387 [RAP1B] and CREB1 group (CREB1, ATF2, ATF4, CREB3, CREB3L2, CREB3L1, CREB3L4, CREB3L3, CREB5, ATF6B, 126006901 [ATF2]) by phosphorylation.
RAP1A/RAP1B/126006387 [RAP1B] activates BRAF.
BRAF activates MAP2K1/MAP2K2 by phosphorylation.
MAP2K1/MAP2K2 activates MAPK3/MAPK1 by phosphorylation.
MAPK3/MAPK1 activates NR4A1 by phosphorylation.
NR4A1 induces expression of POMC.
CREB1 group induces expression of POMC.
The complex of MEN1 + ASH2L group (ASH2L, RBBP5, WDR5, WDR5B, KMT2A, KMT2D, 126020415 [ASH2]) induces expression of CDKN2C, 126002723 [CDKN2B] and CDKN1B.
126002723 [CDKN2B] inhibits the complex of CCND1 + CDK4/CDK6.
The complex of CCND1 + CDK4/CDK6 phosphorylates RB1.
RB1 has lost its interaction with E2F1/E2F2/E2F3.
CDKN2C inhibits the complex of CCND1 + CDK4/CDK6.
CDKN1B inhibits the complex of CDK2 + CCNE2/CCNE1/126015667 [CCNE].
The complex of CDK2 + CCNE2/CCNE1/126015667 [CCNE] phosphorylates RB1.
RASD1 has lost its interaction with GNAI3/GNAI2/GNAI1.
GNAI3/GNAI2/GNAI1 inhibits ADCY1 group.
Calcium cation activates CAMK2A group (CAMK2A, CAMK2D, CAMK2G, CAMK2B).
CAMK2A group activates RAP1A/RAP1B/126006387 [RAP1B].
2,3,7,8-Tetrachlorodibenzodioxin binds the complex of AHR + AIP/AIPL1.
The complex of AHR + ARNT induces expression of CDKN1B.
CDKN1A inhibits the complex of CDK2 + CCNE2/CCNE1/126015667 [CCNE].
USP8 activates EGFR.
EGFR indirectly activates MAPK3/MAPK1.
POMC activates MC2R.
AGT activates AGTR1.
AGTR1 activates GNA11/126003511 [GNAQ].
GNA11/126003511 [GNAQ] activates PLCB1 group (PLCB1, PLCB3, PLCB4, PLCB2).
PLCB1 group activates D-myo-Inositol 1,4,5-trisphosphate.
D-myo-Inositol 1,4,5-trisphosphate activates ITPR1/ITPR2/ITPR3.
MC2R activates GNAS/126013337 [GNAS].
PRKACB/PRKACA inhibits KCNK2.
PRKACB/PRKACA activates NR5A1, NR4A1, SP1, PBX1 and CREB1 group.
NR5A1 induces expression of 126008743 [CYP11B1], 126033429 [CYP17A]/126033430 [CYP17A]/126033432 [CYP17A], STAR and NCEH1.
CREB1 group induces expression of STAR, 126008743 [CYP11B1], 126033429 [CYP17A]/126033430 [CYP17A]/126033432 [CYP17A] and NCEH1.
PBX1 induces expression of 126008743 [CYP11B1], 126033429 [CYP17A]/126033430 [CYP17A]/126033432 [CYP17A], STAR and NCEH1.
SP1 induces expression of 126008743 [CYP11B1], 126033429 [CYP17A]/126033430 [CYP17A]/126033432 [CYP17A], STAR and NCEH1.
NR4A1 induces expression of 126008743 [CYP11B1], 126033429 [CYP17A]/126033430 [CYP17A]/126033432 [CYP17A], STAR and NCEH1.
Calcium cation inhibits KCNK2.
WNT2B group (WNT2B, WNT2, WNT3A, WNT3, WNT4, WNT5A, WNT5B, WNT6, WNT7A, WNT7B, WNT8B, WNT8A, WNT9A, WNT10A, WNT10B, WNT11, WNT16, WNT1, 126001866 [WNT5]) activates FZD1 group (FZD1, FZD7, FZD2, FZD3, FZD4, FZD5, FZD8, FZD6, FZD10, FZD9, 126022162 [FZD6]).
FZD1 group activates DVL2/DVL1/DVL3.
DVL2/DVL1/DVL3 inhibits GSK3B.
GSK3B inhibits the complex of APC/APC2 + AXIN1/AXIN2 + CTNNB1 by phosphorylation.
The complex of APC/APC2 + AXIN1/AXIN2 + CTNNB1 activates TCF7 group (TCF7, TCF7L1, TCF7L2, LEF1).

[Genes]
125997493: 3 beta-hydroxysteroid dehydrogenase/Delta 5-->4-isomerase-like [K00070; EC 1.1.1.145, 5.3.3.1]
WNT2B (125997382): protein Wnt-2b [K00182]
WNT2 (126004925): protein Wnt-2 [K00182]
WNT3A (126015509): protein Wnt-3a [K00312]
WNT3 (126018525): proto-oncogene Wnt-3 [K00312]
WNT4 (126011761): protein Wnt-4 [K00408]
126001866: LOW QUALITY PROTEIN: protein Wnt-5b-like [K00444]
WNT5A (126013216): protein Wnt-5a [K00444]
WNT5B (126022357): LOW QUALITY PROTEIN: protein Wnt-5b [K00444]
WNT6 (126000878): protein Wnt-6 [K00445]
126008743: cytochrome P450 11B1, mitochondrial-like [K00497; EC 1.14.15.4]
126015060: cholesterol side-chain cleavage enzyme, mitochondrial [K00498; EC 1.14.15.6]
126033429: steroid 17-alpha-hydroxylase/17,20 lyase-like [K00512; EC 1.14.14.19, 1.14.14.32]
126033430: LOW QUALITY PROTEIN: steroid 17-alpha-hydroxylase/17,20 lyase-like [K00512; EC 1.14.14.19, 1.14.14.32]
126033432: steroid 17-alpha-hydroxylase/17,20 lyase-like [K00512; EC 1.14.14.19, 1.14.14.32]
125995792: steroid 21-hydroxylase [K00513; EC 1.14.14.16]
WNT7A (125998259): protein Wnt-7a [K00572]
WNT7B (126006279): protein Wnt-7b [K00572]
WNT8B (125994848): protein Wnt-8b [K00714]
WNT8A (126028350): protein Wnt-8a [K00714]
WNT9A (126015547): protein Wnt-9a [K01064]
WNT10A (126000870): protein Wnt-10a [K01357]
WNT10B (126022551): protein Wnt-10b [K01357]
WNT11 (126018176): protein Wnt-11 [K01384]
WNT16 (126005833): protein Wnt-16 [K01558]
FH (126013409): LOW QUALITY PROTEIN: fumarate hydratase, mitochondrial [K01679; EC 4.2.1.2]
APC (126012206): adenomatous polyposis coli protein isoform X1 [K02085]
APC2 (126029610): adenomatous polyposis coli protein 2 isoform X1 [K02085]
CDK4 (126022235): cyclin-dependent kinase 4 [K02089; EC 2.7.11.22]
CDK6 (126024450): cyclin-dependent kinase 6 [K02091; EC 2.7.11.22]
CTNNB1 (126020938): catenin beta-1 [K02105]
AXIN1 (126000852): LOW QUALITY PROTEIN: axin-1 [K02157]
CDK2 (126023016): cyclin-dependent kinase 2 isoform X1 [K02206; EC 2.7.11.22]
FZD2 (126018332): frizzled-2 [K02235]
FZD3 (126005800): frizzled-3 [K02329]
DVL2 (125998008): segment polarity protein dishevelled homolog DVL-2 [K02353]
DVL1 (126010910): segment polarity protein dishevelled homolog DVL-1 isoform X1 [K02353]
DVL3 (126012051): segment polarity protein dishevelled homolog DVL-3 [K02353]
FZD4 (126017963): frizzled-4 [K02354]
FZD5 (126008919): frizzled-5 [K02375]
FZD8 (126013384): frizzled-8 [K02375]
FZD6 (126009440): frizzled-6 [K02376]
126022162: frizzled 6 [K02376]
FZD1 (126001825): frizzled-1 [K02432]
FZD7 (126008922): frizzled-7 [K02432]
TCF7 (126027752): LOW QUALITY PROTEIN: transcription factor 7 [K02620]
FZD10 (126002025): frizzled-10 [K02842]
FZD9 (126029574): frizzled-9 [K02842]
GSK3B (126026205): glycogen synthase kinase-3 beta isoform X1 [K03083; EC 2.7.11.26]
WNT1 (126022557): proto-oncogene Wnt-1 [K03209]
AGTR1 (126025545): type-1 angiotensin II receptor [K04166]
MC2R (126004475): adrenocorticotropic hormone receptor [K04200]
PRKACB (126005939): cAMP-dependent protein kinase catalytic subunit beta isoform X1 [K04345; EC 2.7.11.11]
PRKACA (126030328): cAMP-dependent protein kinase catalytic subunit alpha [K04345; EC 2.7.11.11]
RAP1A (125997373): ras-related protein Rap-1A isoform X1 [K04353]
EGFR (126013961): epidermal growth factor receptor [K04361; EC 2.7.10.1]
BRAF (126010754): serine/threonine-protein kinase B-raf isoform X1 [K04365; EC 2.7.11.1]
MAP2K1 (126021920): dual specificity mitogen-activated protein kinase kinase 1 [K04368; EC 2.7.12.2]
MAP2K2 (126029670): dual specificity mitogen-activated protein kinase kinase 2 [K04369; EC 2.7.12.2]
MAPK3 (126029893): mitogen-activated protein kinase 3 [K04371; EC 2.7.11.24]
MAPK1 (126033704): mitogen-activated protein kinase 1 [K04371; EC 2.7.11.24]
ATF4 (126006324): cyclic AMP-dependent transcription factor ATF-4 [K04374]
AXIN2 (126020238): axin-2 [K04385]
126006901: cyclic AMP-dependent transcription factor ATF-2 [K04450]
ATF2 (126009077): cyclic AMP-dependent transcription factor ATF-2 isoform X1 [K04450]
NR4A1 (126022480): nuclear receptor subfamily 4 group A member 1 [K04465]
TCF7L1 (126024487): transcription factor 7-like 1 [K04490]
TCF7L2 (125994905): transcription factor 7-like 2 isoform X1 [K04491]
LEF1 (126027890): lymphoid enhancer-binding factor 1 isoform X1 [K04492]
CCND1 (126019074): G1/S-specific cyclin-D1 [K04503]
CAMK2A (126006428): calcium/calmodulin-dependent protein kinase type II subunit alpha isoform X1 [K04515; EC 2.7.11.17]
CAMK2D (126027880): calcium/calmodulin-dependent protein kinase type II subunit delta isoform X1 [K04515; EC 2.7.11.17]
CAMK2G (126030871): calcium/calmodulin-dependent protein kinase type II subunit gamma isoform X1 [K04515; EC 2.7.11.17]
CAMK2B (126031368): calcium/calmodulin-dependent protein kinase type II subunit beta isoform X1 [K04515; EC 2.7.11.17]
CRHR1 (126018034): corticotropin-releasing factor receptor 1 [K04578]
CRHR2 (126025483): corticotropin-releasing factor receptor 2 [K04579]
GNAI3 (125997317): guanine nucleotide-binding protein G(i) subunit alpha-3 [K04630]
GNAI2 (126014071): guanine nucleotide-binding protein G(i) subunit alpha-2 [K04630]
GNAI1 (126022872): guanine nucleotide-binding protein G(i) subunit alpha-1 [K04630]
GNAS (126013317): LOW QUALITY PROTEIN: guanine nucleotide-binding protein G(s) subunit alpha [K04632]
126013337: neuroendocrine secretory protein 55-like [K04632]
126003511: guanine nucleotide-binding protein G(q) subunit alpha [K04634]
GNA11 (126030452): guanine nucleotide-binding protein subunit alpha-11 [K04635]
SP1 (126022125): transcription factor Sp1 [K04684]
126002723: cyclin-dependent kinase inhibitor 2B [K04685]
CACNA1C (126022196): voltage-dependent L-type calcium channel subunit alpha-1C [K04850]
CACNA1D (126013230): LOW QUALITY PROTEIN: voltage-dependent L-type calcium channel subunit alpha-1D [K04851]
CACNA1F (125999147): LOW QUALITY PROTEIN: voltage-dependent L-type calcium channel subunit alpha-1F [K04853]
CACNA1G (126008536): voltage-dependent T-type calcium channel subunit alpha-1G isoform X1 [K04854]
CACNA1H (126000814): voltage-dependent T-type calcium channel subunit alpha-1H [K04855]
CACNA1I (126006357): LOW QUALITY PROTEIN: voltage-dependent T-type calcium channel subunit alpha-1I [K04856]
CACNA1S (126004344): voltage-dependent L-type calcium channel subunit alpha-1S [K04857]
KCNA4 (126017997): potassium voltage-gated channel subfamily A member 4 [K04877]
KCNK2 (126003349): potassium channel subfamily K member 2 [K04913]
KCNK3 (126024037): potassium channel subfamily K member 3 isoform X1 [K04914]
ITPR1 (125998103): inositol 1,4,5-trisphosphate receptor type 1 isoform X1 [K04958]
ITPR2 (126022840): LOW QUALITY PROTEIN: inositol 1,4,5-trisphosphate receptor type 2 [K04959]
ITPR3 (125996360): inositol 1,4,5-trisphosphate receptor type 3 [K04960]
POMC (126024045): pro-opiomelanocortin [K05228]
CRH (126020383): corticoliberin [K05256]
PLCB1 (126017277): 1-phosphatidylinositol 4,5-bisphosphate phosphodiesterase beta-1 isoform X1 [K05858; EC 3.1.4.11]
PLCB3 (126017588): 1-phosphatidylinositol 4,5-bisphosphate phosphodiesterase beta-3 [K05858; EC 3.1.4.11]
PLCB4 (126018105): 1-phosphatidylinositol 4,5-bisphosphate phosphodiesterase beta-4 isoform X1 [K05858; EC 3.1.4.11]
PLCB2 (126024570): 1-phosphatidylinositol 4,5-bisphosphate phosphodiesterase beta-2 [K05858; EC 3.1.4.11]
CREB1 (126008959): cyclic AMP-responsive element-binding protein 1 [K05870]
RB1 (126016198): retinoblastoma-associated protein isoform X1 [K06618]
E2F3 (125996177): transcription factor E2F3 [K06620]
CDKN2C (126011297): cyclin-dependent kinase 4 inhibitor C [K06622]
CDKN1B (126022439): cyclin-dependent kinase inhibitor 1B [K06624]
CDKN1A (125996497): cyclin-dependent kinase inhibitor 1 [K06625]
CCNE2 (126008735): G1/S-specific cyclin-E2 [K06626]
126015667: G1/S-specific cyclin-E1-like [K06626]
CCNE1 (126028468): G1/S-specific cyclin-E1 [K06626]
126006387: ras-related protein Rap-1b [K07836]
RAP1B (126021897): ras-related protein Rap-1b [K07836]
RASD1 (126013741): RAS, dexamethasone-induced Ras-related protein 1 [K07843]
ADCY1 (126029834): adenylate cyclase type 1 [K08041; EC 4.6.1.1]
ADCY2 (126000769): adenylate cyclase type 2 [K08042; EC 4.6.1.1]
ADCY3 (126024026): adenylate cyclase type 3 [K08043; EC 4.6.1.1]
ADCY4 (126001049): adenylate cyclase type 4 [K08044; EC 4.6.1.1]
ADCY5 (126026247): adenylate cyclase type 5 [K08045; EC 4.6.1.1]
ADCY6 (126022668): adenylate cyclase type 6 [K08046; EC 4.6.1.1]
ADCY7 (126027080): adenylate cyclase type 7 [K08047; EC 4.6.1.1]
ADCY8 (125997104): adenylate cyclase type 8 isoform X1 [K08048; EC 4.6.1.1]
ADCY9 (126001221): adenylate cyclase type 9 [K08049; EC 4.6.1.1]
NR5A1 (126009633): steroidogenic factor 1 [K08560]
CREB5 (126020515): cyclic AMP-responsive element-binding protein 5 [K09047]
CREB3 (126009210): LOW QUALITY PROTEIN: cyclic AMP-responsive element-binding protein 3 [K09048]
CREB3L2 (126012179): cyclic AMP-responsive element-binding protein 3-like protein 2 [K09048]
CREB3L1 (126017927): cyclic AMP-responsive element-binding protein 3-like protein 1 [K09048]
CREB3L4 (126020129): cyclic AMP-responsive element-binding protein 3-like protein 4 [K09048]
CREB3L3 (126029685): cyclic AMP-responsive element-binding protein 3-like protein 3 [K09048]
ATF6B (125996226): cyclic AMP-dependent transcription factor ATF-6 beta [K09049]
AHR (126025981): aryl hydrocarbon receptor [K09093]
ARNT (125997471): aryl hydrocarbon receptor nuclear translocator [K09097]
KMT2A (126015812): histone-lysine N-methyltransferase 2A [K09186; EC 2.1.1.354]
KMT2D (126022449): histone-lysine N-methyltransferase 2D [K09187; EC 2.1.1.354]
PBX1 (126013428): pre-B-cell leukemia transcription factor 1 isoform X1 [K09355]
E2F2 (126011154): transcription factor E2F2 [K09389]
AGT (126013421): angiotensinogen [K09821]
USP8 (126020000): ubiquitin carboxyl-terminal hydrolase 8 [K11839; EC 3.4.19.12]
LDLR (126030169): low-density lipoprotein receptor [K12473]
PDE11A (126009051): dual 3',5'-cyclic-AMP and -GMP phosphodiesterase 11A [K13298; EC 3.1.4.17, 3.1.4.35]
SCARB1 (126002021): scavenger receptor class B member 1 isoform X1 [K13885]
NCEH1 (126011476): neutral cholesterol ester hydrolase 1 [K14349; EC 3.1.1.-]
RBBP5 (126004535): retinoblastoma-binding protein 5 isoform X1 [K14961]
WDR5 (126009559): WD repeat-containing protein 5 [K14963]
WDR5B (126025762): WD repeat-containing protein 5B [K14963]
ASH2L (126006419): set1/Ash2 histone methyltransferase complex subunit ASH2 [K14964]
126020415: LOW QUALITY PROTEIN: set1/Ash2 histone methyltransferase complex subunit ASH2-like [K14964]
MEN1 (126019024): menin isoform X1 [K14970]
ORAI1 (126000737): calcium release-activated calcium channel protein 1 [K16056]
STAR (126006453): steroidogenic acute regulatory protein, mitochondrial [K16931]
E2F1 (126017556): transcription factor E2F1 [K17454]
AIP (126019071): AH receptor-interacting protein [K17767]
AIPL1 (126021188): AH receptor-interacting protein [K17767]
PDE8B (125997756): high affinity cAMP-specific and IBMX-insensitive 3',5'-cyclic phosphodiesterase 8B isoform X1 [K18437; EC 3.1.4.53]
PDE8A (126022366): high affinity cAMP-specific and IBMX-insensitive 3',5'-cyclic phosphodiesterase 8A [K18437; EC 3.1.4.53]
ARMC5 (126030853): armadillo repeat-containing protein 5 [K22499]
